Organism: Glaciibacter psychrotolerans. Proteins placed by automatic annotation (unreviewed entries).

Sub-pathway: dimethylallyl diphosphate from (2E)-4-hydroxy-3-methylbutenyl diphosphate
Step 1 of 1: 4-hydroxy-3-methylbut-2-enyl diphosphate reductase (EC 1.17.7.4). Genes: ispH (HNR05_001618, A0A7Z0EDU4)
  isopentenyl diphosphate + 2 oxidized [2Fe-2S]-[ferredoxin] + H2O = (2E)-4-hydroxy-3-methylbut-2-enyl diphosphate + 2 reduced [2Fe-2S]-[ferredoxin] + 2 H(+) [RHEA:24488]
  dimethylallyl diphosphate + 2 oxidized [2Fe-2S]-[ferredoxin] + H2O = (2E)-4-hydroxy-3-methylbut-2-enyl diphosphate + 2 reduced [2Fe-2S]-[ferredoxin] + 2 H(+) [RHEA:24825]

Sub-pathway: dimethylallyl diphosphate from isopentenyl diphosphate
Step 1 of 1: isopentenyl-diphosphate Delta-isomerase (EC 5.3.3.2). Genes: idi (HNR05_002513, A0A7Z0J6N7)
  isopentenyl diphosphate = dimethylallyl diphosphate [RHEA:23284]

Pathway: dimethylallyl diphosphate biosynthesis (isoprenoid biosynthesis) in Glaciibacter psychrotolerans.
